Biotinidase (BTD, UniProt A6QQ07)

Organism: Bos taurus
EC: 3.5.1.12

Reactions catalysed:
Biocytin + Water => Biotin + L-Lysine

Function:
Catalytic release of biotin from biocytin, the product of biotin-dependent carboxylases degradation.